AMP biosynthesis via de novo pathway in Parathermosynechococcus lividus PCC 6715

Class: Purine metabolism. Proteins placed by automatic annotation (unreviewed entries).

Sub-pathway: AMP from IMP
Step 2 of 2: adenylosuccinate lyase (EC 4.3.2.2). Genes: BRW62_07960 (A0A2D2Q2F5)
  (2S)-2-[5-amino-1-(5-phospho-beta-D-ribosyl)imidazole-4-carboxamido]succinate = 5-amino-1-(5-phospho-beta-D-ribosyl)imidazole-4-carboxamide + fumarate [RHEA:23920]
  N(6)-(1,2-dicarboxyethyl)-AMP = fumarate + AMP [RHEA:16853]
